NAD(+) biosynthesis in Salirhabdus euzebyi

Class: Cofactor biosynthesis. Proteins placed by automatic annotation (unreviewed entries).

Sub-pathway: iminoaspartate from L-aspartate (oxidase route)
Step 1 of 1: L-aspartate oxidase (EC 1.4.3.16). Genes: HNQ94_002310 (A0A841Q5W3)
  L-aspartate + O2 = iminosuccinate + H2O2 [RHEA:25876]

Sub-pathway: nicotinate D-ribonucleotide from nicotinate
Step 1 of 1: nicotinate phosphoribosyltransferase (EC 6.3.4.21); nicotinate-nucleotide diphosphorylase (carboxylating) (EC 2.4.2.19). Genes: HNQ94_000567 (A0A841PXH0)
  5-phospho-alpha-D-ribose 1-diphosphate + nicotinate + ATP + H2O = nicotinate beta-D-ribonucleotide + ADP + phosphate + diphosphate [RHEA:36163]
  nicotinate beta-D-ribonucleotide + CO2 + diphosphate = quinolinate + 5-phospho-alpha-D-ribose 1-diphosphate + 2 H(+) [RHEA:12733]

Sub-pathway: quinolinate from iminoaspartate
Step 1 of 1: quinolinate synthase (EC 2.5.1.72). Genes: nadA (HNQ94_002308, A0A841Q695)
  iminosuccinate + dihydroxyacetone phosphate = quinolinate + phosphate + 2 H2O + H(+) [RHEA:25888]

Sub-pathway: nicotinate D-ribonucleotide from quinolinate
Step 1 of 1: nicotinate-nucleotide diphosphorylase (carboxylating) (EC 2.4.2.19). Genes: HNQ94_002309 (A0A841Q632)
  nicotinate beta-D-ribonucleotide + CO2 + diphosphate = quinolinate + 5-phospho-alpha-D-ribose 1-diphosphate + 2 H(+) [RHEA:12733]

Sub-pathway: deamido-NAD(+) from nicotinate D-ribonucleotide
Step 1 of 1: nicotinate-nucleotide adenylyltransferase (EC 2.7.7.18). Genes: nadD (HNQ94_002821, A0A841Q7G7)
  nicotinate beta-D-ribonucleotide + ATP + H(+) = deamido-NAD(+) + diphosphate [RHEA:22860]

Sub-pathway: NAD(+) from deamido-NAD(+) (ammonia route)
Step 1 of 1: NAD(+) synthase (EC 6.3.1.5). Genes: nadE (HNQ94_000326, A0A841Q1U5)
  deamido-NAD(+) + NH4(+) + ATP = AMP + diphosphate + NAD(+) + H(+) [RHEA:21188]
